# Protein homeostasis > ubiquitin-proteasome system > ubiquitin-fold protein conjugation > UFM conjugation

Organism: Davidia involucrata
Source: MapMan bin assignment (PLAZA 5.0)

Protein homeostasis > ubiquitin-proteasome system > ubiquitin-fold protein conjugation > UFM conjugation > ubiquitin-fold protein (UFM) (1):
- Dinv27358

Protein homeostasis > ubiquitin-proteasome system > ubiquitin-fold protein conjugation > UFM conjugation > UFM-activating E1 protein (1):
Dinv11172

Protein homeostasis > ubiquitin-proteasome system > ubiquitin-fold protein conjugation > UFM conjugation > UFM-conjugation E2 protein (3):
- Dinv22020
- Dinv44895
- Dinv07042

Protein homeostasis > ubiquitin-proteasome system > ubiquitin-fold protein conjugation > UFM conjugation > UFM-ligase E3 protein (1):
- Dinv26284

Identifier: 19.2.2.6
Parent bin: Protein homeostasis > ubiquitin-proteasome system > ubiquitin-fold protein conjugation
Child terms with annotated genes: Protein homeostasis > ubiquitin-proteasome system > ubiquitin-fold protein conjugation > UFM conjugation > ubiquitin-fold protein (UFM) (1); Protein homeostasis > ubiquitin-proteasome system > ubiquitin-fold protein conjugation > UFM conjugation > UFM-activating E1 protein (1); Protein homeostasis > ubiquitin-proteasome system > ubiquitin-fold protein conjugation > UFM conjugation > UFM-conjugation E2 protein (3); Protein homeostasis > ubiquitin-proteasome system > ubiquitin-fold protein conjugation > UFM conjugation > UFM-ligase E3 protein (1)
